A KEGG organism pathway
Organism: Pluralibacter gergoviae (Prokaryotes > Bacteria > Enterobacteria > Pluralibacter)
The steps and any description are KEGG's general ones. This genome's genes are matched to them by orthology.

## Genes
* LG71_15720: endonuclease III [K10773; EC 3.2.2.-, 4.2.99.18]
* LG71_10660: uracil-DNA glycosylase [K03648; EC 3.2.2.27]
* LG71_08540: A/G-specific adenine glycosylase [K03575; EC 3.2.2.31]
* LG71_03360: DNA-formamidopyrimidine glycosylase [K10563; EC 3.2.2.23, 4.2.99.18]
* LG71_21300: endonuclease VIII [K05522; EC 3.2.2.-, 4.2.99.18]
* LG71_12895: DNA-3-methyladenine glycosylase 2 [K01247; EC 3.2.2.21]
* LG71_01975: 3-methyladenine DNA glycosylase [K01246; EC 3.2.2.20]
* LG71_00450: mismatch-specific DNA-glycosylase [K03649; EC 3.2.2.28]
* LG71_18445: exodeoxyribonuclease III [K01142; EC 3.1.11.2]
* LG71_12435: deoxyribonuclease IV [K01151; EC 3.1.21.2]
* LG71_04435: DNA polymerase I [K02335; EC 2.7.7.7]
* LG71_08865: single-stranded-DNA-specific exonuclease RecJ [K07462; EC 3.1.-.-]
* ligB (LG71_03620): DNA ligase B [K01972; EC 6.5.1.2]
* ligA (LG71_11360): DNA ligase (NAD(+)) LigA [K01972; EC 6.5.1.2]

The pathway described above: Base excision repair - Pluralibacter gergoviae
KEGG pathway pge03410
Class: Genetic Information Processing > Replication and repair

Base excision repair (BER) is the predominant DNA damage repair pathway for the processing of small base lesions, derived from oxidation and alkylation damages. BER is normally defined as DNA repair initiated by lesion-specific DNA glycosylases and completed by either of the two sub-pathways: short-patch BER where only one nucleotide is replaced and long-patch BER where 2-13 nucleotides are replaced. Each sub-pathway of BER relies on the formation of protein complexes that assemble at the site of the DNA lesion and facilitate repair in a coordinated fashion. This process of complex formation appears to provide an increase in specificity and efficiency to the BER pathway, thereby facilitating the maintenance of genome integrity by preventing the accumulation of highly toxic repair intermediates.
